Glycogen biosynthesis in Peribacillus asahii

Class: Glycan biosynthesis. Proteins placed by automatic annotation (unreviewed entries).

Member: glucose-1-phosphate adenylyltransferase (EC 2.7.7.27). Genes: glgC (D1953_17765, A0A398B3T7)
  alpha-D-glucose 1-phosphate + ATP + H(+) = ADP-alpha-D-glucose + diphosphate [RHEA:12120]
Member: starch synthase (EC 2.4.1.21). Genes: glgA (D1953_17755, A0A398B138)
  [(1->4)-alpha-D-glucosyl](n) + ADP-alpha-D-glucose = [(1->4)-alpha-D-glucosyl](n+1) + ADP + H(+) [RHEA:18189]
Other members. Genes: glgB (D1953_17770, A0A398AYM9)
